Organism: Solanum tuberosum
Source: MapMan bin assignment (Mercator4 v7, UniTato)

Genes assigned to this bin (7):
Soltu.DM.01G034510 Soltu.DM.08G008130 Soltu.DM.08G028580 Soltu.DM.08G028600 Soltu.DM.08G028610 Soltu.DM.10G005800 Soltu.DM.12G008220

MapMan bin: Protein homeostasis > ubiquitin-proteasome system > ubiquitin-fold protein conjugation > CULLIN-based E3 ubiquitin ligase activities > CUL3-based E3 ubiquitin ligase complexes > BTB/POZ substrate adaptor component activities > substrate adaptor *(LRB)
Identifier: 19.2.2.12.4.2.2
Parent bin: Protein homeostasis > ubiquitin-proteasome system > ubiquitin-fold protein conjugation > CULLIN-based E3 ubiquitin ligase activities > CUL3-based E3 ubiquitin ligase complexes > BTB/POZ substrate adaptor component activities
